L-arginine biosynthesis in Streptacidiphilus jiangxiensis

Class: Amino-acid biosynthesis. Proteins placed by automatic annotation (unreviewed entries).

Sub-pathway: N(2)-acetyl-L-ornithine from L-glutamate
Step 1 of 4: amino-acid N-acetyltransferase (EC 2.3.1.1); glutamate N-acetyltransferase (EC 2.3.1.35). Genes: argJ (SAMN05414137_12430, A0A1H7XJG0)
  L-glutamate + acetyl-CoA = N-acetyl-L-glutamate + CoA + H(+) [RHEA:24292]
  N(2)-acetyl-L-ornithine + L-glutamate = N-acetyl-L-glutamate + L-ornithine [RHEA:15349]
Step 2 of 4: acetylglutamate kinase (EC 2.7.2.8). Genes: argB (SAMN05414137_12429, A0A1H7XJA1)
  N-acetyl-L-glutamate + ATP = N-acetyl-L-glutamyl 5-phosphate + ADP [RHEA:14629]
Step 3 of 4: N-acetyl-gamma-glutamyl-phosphate reductase (EC 1.2.1.38). Genes: argC (SAMN05414137_12431, A0A1H7XJY9)
  N-acetyl-L-glutamate 5-semialdehyde + phosphate + NADP(+) = N-acetyl-L-glutamyl 5-phosphate + NADPH + H(+) [RHEA:21588]
Step 4 of 4: acetylornithine transaminase (EC 2.6.1.11). Genes: argD (SAMN05414137_12428, A0A1H7XH96)
  N(2)-acetyl-L-ornithine + 2-oxoglutarate = N-acetyl-L-glutamate 5-semialdehyde + L-glutamate [RHEA:18049]

Sub-pathway: carbamoyl phosphate from bicarbonate
Step 1 of 1: carbamoyl-phosphate synthase (glutamine-hydrolyzing) (EC 6.3.5.5). Genes: carA (SAMN05414137_12911, A0A1H7YIS4)
  hydrogencarbonate + L-glutamine + 2 ATP + H2O = carbamoyl phosphate + L-glutamate + 2 ADP + phosphate + 2 H(+) [RHEA:18633]
  L-glutamine + H2O = L-glutamate + NH4(+) [RHEA:15889]
Step 1 of 1: carbamoyl-phosphate synthase (glutamine-hydrolyzing) (EC 6.3.5.5); carbamoyl-phosphate synthase (ammonia) (EC 6.3.4.16). Genes: carB (SAMN05414137_12910, A0A1H7YKM1)
  hydrogencarbonate + L-glutamine + 2 ATP + H2O = carbamoyl phosphate + L-glutamate + 2 ADP + phosphate + 2 H(+) [RHEA:18633]
  hydrogencarbonate + NH4(+) + 2 ATP = carbamoyl phosphate + 2 ADP + phosphate + 2 H(+) [RHEA:18029]

Sub-pathway: L-arginine from L-ornithine and carbamoyl phosphate
Step 2 of 3: argininosuccinate synthase (EC 6.3.4.5). Genes: argG (SAMN05414137_102526, A0A1H7I8X0)
  L-citrulline + L-aspartate + ATP = 2-(N(omega)-L-arginino)succinate + AMP + diphosphate + H(+) [RHEA:10932]
Step 3 of 3: argininosuccinate lyase (EC 4.3.2.1). Genes: argH (SAMN05414137_12420, A0A1H7XIW5)
  2-(N(omega)-L-arginino)succinate = fumarate + L-arginine [RHEA:24020]

Not placed at a step:
Other members. Genes: argR (SAMN05414137_12427, A0A1H7XJ62)
